Coenzyme metabolism
Carpinus fangiana, MapMan bin assignment (PLAZA 5.0)

Identifier: 7
Child terms with annotated genes: Coenzyme metabolism > molybdenum cofactor biosynthesis (7); Coenzyme metabolism > FMN/FAD biosynthesis (14); Coenzyme metabolism > iron-sulfur cluster assembly machinery (48); Coenzyme metabolism > tetrapyrrol biosynthesis (22); Coenzyme metabolism > chlorophyll metabolism (27); Coenzyme metabolism > phylloquinone biosynthesis (7); Coenzyme metabolism > lipoic acid biosynthesis (2); Coenzyme metabolism > thiamine pyrophosphate biosynthesis (11); Coenzyme metabolism > S-adenosyl methionine (SAM) cycle (5); Coenzyme metabolism > coenzyme A biosynthesis (13); Coenzyme metabolism > tetrahydrofolate metabolism (25); Coenzyme metabolism > biotin biosynthesis (5); Coenzyme metabolism > pyridoxalphosphate biosynthesis (7); Coenzyme metabolism > prenylquinone biosynthesis (18); Coenzyme metabolism > NAD/NADP biosynthesis (19)

Coenzyme metabolism > molybdenum cofactor biosynthesis (7):
Cfa008073 Cfa010710 Cfa020293 Cfa022704 Cfa024344 Cfa026714 Cfa026809

Coenzyme metabolism > FMN/FAD biosynthesis (14):
Cfa000356 Cfa008776 Cfa005680 Cfa027194 Cfa013520 Cfa008529 Cfa014781 Cfa011441 Cfa003937 Cfa012181 Cfa017142 Cfa020161 Cfa026537 Cfa026241

Coenzyme metabolism > iron-sulfur cluster assembly machinery (48):
- Cfa013868
- Cfa022323
- Cfa019232
- Cfa021752
- Cfa001520
- Cfa024921
- Cfa022818
- Cfa009232
- Cfa003214
- Cfa021906
- Cfa025401
- Cfa024926
- Cfa019141
- Cfa007474
- Cfa004509
- Cfa012532
- Cfa027289
- Cfa024147
- Cfa024975
- Cfa003287
- Cfa009034
- Cfa013406
- Cfa010484
- Cfa010168
- Cfa026410
- Cfa024987
- Cfa002946
- Cfa026265
- Cfa003647
- Cfa005507
- Cfa012411
- Cfa011859
- Cfa003227
- Cfa025191
- Cfa019297
- Cfa007809
- Cfa002347
- Cfa002868
- Cfa026205
- Cfa026430
- Cfa023844
- Cfa016601
- Cfa007272
- Cfa022453
- Cfa004647
- Cfa016120
- Cfa006794
- Cfa008239

Coenzyme metabolism > tetrapyrrol biosynthesis (22):
- Cfa005396
- Cfa018749
- Cfa018581
- Cfa010722
- Cfa001226
- Cfa003378
- Cfa025537
- Cfa021699
- Cfa008746
- Cfa017939
- Cfa016257
- Cfa010692
- Cfa007391
- Cfa021663
- Cfa005395
- Cfa018748
- Cfa004773
- Cfa023769
- Cfa013838
- Cfa019567
- Cfa024173
- Cfa007386

Coenzyme metabolism > chlorophyll metabolism (27):
Cfa017182 Cfa017183 Cfa016819 Cfa004020 Cfa021561 Cfa012076 Cfa015347 Cfa014584 Cfa012429 Cfa016023 Cfa000573 Cfa019861 Cfa010142 Cfa015167 Cfa004018 Cfa018402 Cfa018711 Cfa019915 Cfa011862 Cfa010140 Cfa009826 Cfa022925 Cfa018936 Cfa008453 Cfa020546
Cfa010249 Cfa014839

Coenzyme metabolism > phylloquinone biosynthesis (7):
- Cfa018984
- Cfa008813
- Cfa015747
- Cfa000807
- Cfa015748
- Cfa019514
- Cfa009167

Coenzyme metabolism > lipoic acid biosynthesis (2):
- Cfa014563
- Cfa020647

Coenzyme metabolism > thiamine pyrophosphate biosynthesis (11):
Cfa000268 Cfa002487 Cfa005500 Cfa005939 Cfa011654 Cfa014868 Cfa015458 Cfa021009 Cfa021161 Cfa024499 Cfa024720

Coenzyme metabolism > S-adenosyl methionine (SAM) cycle (5):
- Cfa025036
- Cfa014963
- Cfa015719
- Cfa017629
- Cfa004882

Coenzyme metabolism > coenzyme A biosynthesis (13):
Cfa003872, Cfa019139, Cfa002558, Cfa015947, Cfa009163, Cfa005958, Cfa026166, Cfa001640, Cfa012436, Cfa022019, Cfa027114, Cfa024377, Cfa025604

Coenzyme metabolism > tetrahydrofolate metabolism (25):
- Cfa016751
- Cfa021669
- Cfa016977
- Cfa021656
- Cfa005956
- Cfa023672
- Cfa019522
- Cfa010402
- Cfa008781
- Cfa024754
- Cfa018304
- Cfa016362
- Cfa022255
- Cfa008863
- Cfa020608
- Cfa013865
- Cfa024717
- Cfa024768
- Cfa008541
- Cfa023418
- Cfa010336
- Cfa024956
- Cfa026813
- Cfa009637
- Cfa009633

Coenzyme metabolism > biotin biosynthesis (5):
Cfa013519 Cfa026220 Cfa008176 Cfa024735 Cfa015769

Coenzyme metabolism > pyridoxalphosphate biosynthesis (7):
- Cfa002080
- Cfa007847
- Cfa011331
- Cfa011700
- Cfa022314
- Cfa022863
- Cfa024706

Coenzyme metabolism > prenylquinone biosynthesis (18):
Cfa006210, Cfa019489, Cfa002966, Cfa008416, Cfa004924, Cfa022008, Cfa008732, Cfa024149, Cfa004162, Cfa008867, Cfa020110, Cfa022580, Cfa006211, Cfa021958, Cfa026944, Cfa016034, Cfa013516, Cfa021389

Coenzyme metabolism > NAD/NADP biosynthesis (19):
- Cfa021407
- Cfa019232
- Cfa009791
- Cfa005742
- Cfa008568
- Cfa016464
- Cfa025924
- Cfa005744
- Cfa004034
- Cfa011961
- Cfa008602
- Cfa020188
- Cfa007423
- Cfa025186
- Cfa018126
- Cfa006878
- Cfa008745
- Cfa019519
- Cfa024512
